Organism: Luteimonas chenhongjianii 100111, genome GCF_002327105.1 (Gammaproteobacteria); 9 of 12 orthologous groups of one pathway present.

- RlmE, 23S rRNA U2552 (ribose-2'-O)-methylase RlmE/FtsJ (COG0293; EC 2.1.1.166): CNR27_RS11310 (WP_096298850.1, 210 aa)
- RlmF, 23S rRNA A1618 N6-methylase RlmF (COG3129; EC 2.1.1.181): CNR27_RS09090 (WP_096298120.1, 336 aa)
- RlmH, 23S rRNA pseudoU1915 N3-methylase RlmH (COG1576; EC 2.1.1.177): CNR27_RS11990 (WP_096299085.1, 156 aa)
- RlmJ, 23S rRNA A2030 N6-methylase RlmJ (COG2961; EC 2.1.1.266): CNR27_RS11450 (WP_096298887.1, 285 aa)
- RlmK, 23S rRNA G2069 N7-methylase RlmK or C1962 C5-methylase RlmI (COG1092; EC 2.1.1.264): CNR27_RS03230 (WP_096296913.1, 389 aa), CNR27_RS07570 (WP_096297637.1, 735 aa)
- RlmL, 23S rRNA G2445 N2-methylase RlmL (COG0116; EC 2.1.1.173): CNR27_RS07570 (WP_096297637.1, 735 aa)
- RlmM, 23S rRNA C2498 (ribose-2'-O)-methylase RlmM (COG2933; EC 2.1.1.186): CNR27_RS05860 (WP_096300353.1, 349 aa)
- RlmN, 23S rRNA A2503 and tRNA A37 adenine C2-methylase RlmN (COG0820; EC 2.1.1.192): CNR27_RS09450 (WP_281253039.1, 390 aa)
- RluA, 23S rRNA- or tRNA-specific pseudouridine synthase RluA (COG0564; EC 5.4.99.28;EC 5.4.99.29): CNR27_RS02595 (WP_096300198.1, 228 aa), CNR27_RS04225 (WP_096300279.1, 219 aa), CNR27_RS10520 (WP_096298580.1, 302 aa), CNR27_RS11615 (WP_179948247.1, 320 aa), CNR27_RS14360 (WP_096299849.1, 329 aa)
Not found in this genome: RlhA (COG0826), MrnC (COG1939), YhaM (COG3481)

Pathway or system: 23S rRNA modification.
